Pavir.9NG141800 targets (part 8 of 12)
Panicum virgatum, PlantRegMap

Genes with the motif in their promoter, continued:
Pavir.4KG342100, Pavir.5NG531300, Pavir.2NG237500, Pavir.5NG018300, Pavir.7KG285700, Pavir.J648100, Pavir.3KG481300, Pavir.1NG164000, Pavir.5KG411200, Pavir.2NG134100, Pavir.1NG100400, Pavir.3KG294400, Pavir.7NG326000, Pavir.5KG139800, Pavir.8KG305600, Pavir.6KG303500, Pavir.9NG499500, Pavir.5NG322500, Pavir.6KG351300, Pavir.2KG428600, Pavir.9NG386400, Pavir.3KG003200, Pavir.4KG187100, Pavir.2KG190600, Pavir.2NG536600,
Pavir.6KG385500, Pavir.1NG084900, Pavir.J573600, Pavir.6KG218900, Pavir.3NG072300, Pavir.5KG734700, Pavir.J708900, Pavir.2KG574700, Pavir.8NG268500, Pavir.2NG426800, Pavir.2KG162200, Pavir.9NG560000, Pavir.3KG401300, Pavir.9NG825400, Pavir.2KG180400, Pavir.8KG074800, Pavir.7NG228100, Pavir.1NG389700, Pavir.1KG428600, Pavir.8NG212400, Pavir.7NG126300, Pavir.1NG482600, Pavir.4KG273500, Pavir.2KG494200, Pavir.9KG581100,
Pavir.9KG132400, Pavir.J555800, Pavir.9NG035900, Pavir.1KG087100, Pavir.9KG402800, Pavir.4NG083900, Pavir.1KG331300, Pavir.J617800, Pavir.9NG316600, Pavir.4KG329600, Pavir.3NG110800, Pavir.8KG122900, Pavir.4NG176700, Pavir.4KG035600, Pavir.3KG078500, Pavir.3KG156800, Pavir.2NG176600, Pavir.1NG037300, Pavir.6NG358300, Pavir.1KG385300, Pavir.7NG312300, Pavir.5NG020400, Pavir.2NG175900, Pavir.J080200, Pavir.4NG193000,
Pavir.6NG257600, Pavir.3NG311900, Pavir.9KG439900, Pavir.7KG392700, Pavir.1KG033300, Pavir.2NG447000, Pavir.5KG401200, Pavir.9KG321400, Pavir.5KG359000, Pavir.5NG467200, Pavir.6NG291600, Pavir.5KG606000, Pavir.1KG430400, Pavir.6NG110300, Pavir.1KG109600, Pavir.9KG557100, Pavir.9NG431000, Pavir.2NG045700, Pavir.5KG298200, Pavir.8KG108900, Pavir.1NG330100, Pavir.7KG314200, Pavir.7NG127700, Pavir.9NG537000, Pavir.7NG075400,
Pavir.8KG367900, Pavir.J184200, Pavir.2NG480600, Pavir.9NG299400, Pavir.9KG383700, Pavir.7NG363400, Pavir.9NG214400, Pavir.5KG117700, Pavir.4KG088600, Pavir.4KG021400, Pavir.9NG184300, Pavir.7KG257000, Pavir.3KG413100, Pavir.6KG011800, Pavir.2NG230900, Pavir.7NG336700, Pavir.2KG374400, Pavir.1KG187500, Pavir.5NG006900, Pavir.1KG164000, Pavir.6NG126500, Pavir.1NG361700, Pavir.5KG305800, Pavir.9KG006500, Pavir.8NG266100,
Pavir.4NG110000, Pavir.5NG333000, Pavir.8KG248500, Pavir.5KG654900, Pavir.6NG212700, Pavir.3NG055700, Pavir.9NG492800, Pavir.J535400, Pavir.1NG126000, Pavir.J781900, Pavir.4NG327700, Pavir.5KG158100, Pavir.3KG149100, Pavir.6NG157200, Pavir.8NG076400, Pavir.8KG323100, Pavir.J337600, Pavir.8KG346200, Pavir.1KG558900, Pavir.7NG380100, Pavir.J227700, Pavir.1KG162700, Pavir.1KG087800, Pavir.5NG081800, Pavir.2KG368700,
Pavir.1KG463500, Pavir.7KG201500, Pavir.1NG069800, Pavir.9NG594800, Pavir.1KG149900, Pavir.2KG255300, Pavir.4KG394800, Pavir.9KG547000, Pavir.J601700, Pavir.2KG018200, Pavir.4NG275100, Pavir.8NG239000, Pavir.8NG258500, Pavir.6KG398000, Pavir.2NG527800, Pavir.3KG410500, Pavir.1KG271900, Pavir.J333000, Pavir.7KG188000, Pavir.2KG198400, Pavir.2NG282300, Pavir.2KG333800, Pavir.J529300, Pavir.9NG286300, Pavir.5KG611100,
Pavir.4KG392900, Pavir.5NG421400, Pavir.2NG004100, Pavir.3KG337900, Pavir.9NG477200, Pavir.4KG012900, Pavir.2NG037000, Pavir.1NG287500, Pavir.7KG287900, Pavir.8KG035200, Pavir.6KG076600, Pavir.5KG682800, Pavir.2KG342100, Pavir.5NG498600, Pavir.2NG171900, Pavir.5KG313200, Pavir.3KG453800, Pavir.7KG233300, Pavir.2KG242100, Pavir.1KG004400, Pavir.1KG268900, Pavir.J712900, Pavir.5KG562000, Pavir.6KG251700, Pavir.1KG132000,
Pavir.2NG155600, Pavir.5KG767200, Pavir.7NG003700, Pavir.9NG090500, Pavir.6NG059300, Pavir.8NG056900, Pavir.3KG561800, Pavir.6NG358800, Pavir.2NG606200, Pavir.1KG204100, Pavir.9KG244000, Pavir.3KG450000, Pavir.2NG632400, Pavir.9NG037200, Pavir.9NG015900, Pavir.5NG582800, Pavir.3KG276500, Pavir.7NG444100, Pavir.9KG277200, Pavir.1NG267900, Pavir.9KG251800, Pavir.8KG389600, Pavir.1KG214000, Pavir.9NG629500, Pavir.8KG354400,
Pavir.2KG570200, Pavir.5KG716200, Pavir.7KG123700, Pavir.1KG018600, Pavir.9KG303700, Pavir.1KG491500, Pavir.3KG330900, Pavir.9NG226000, Pavir.4NG047500, Pavir.J054700, Pavir.4KG208300, Pavir.4KG233400, Pavir.9NG210500, Pavir.9KG043200, Pavir.5KG243900, Pavir.7KG116400, Pavir.1NG542200, Pavir.8KG167000, Pavir.6NG184700, Pavir.9NG366500, Pavir.6KG375600, Pavir.5NG558600, Pavir.6KG014400, Pavir.1KG447900, Pavir.5KG411600,
Pavir.5NG620100, Pavir.5KG298900, Pavir.9KG048100, Pavir.8KG157300, Pavir.9NG823500, Pavir.7NG142000, Pavir.2KG449400, Pavir.5NG127600, Pavir.2NG464300, Pavir.5KG711700, Pavir.4KG325400, Pavir.8NG224500, Pavir.7KG308400, Pavir.4NG136400, Pavir.3KG091300, Pavir.1KG111200, Pavir.5KG434900, Pavir.4KG114300, Pavir.6KG246800, Pavir.3NG269200, Pavir.9KG583900, Pavir.7KG430500, Pavir.9KG134500, Pavir.1KG423000, Pavir.3KG242200,
Pavir.4KG346800, Pavir.3KG365900, Pavir.7NG193500, Pavir.3KG226100, Pavir.3KG356000, Pavir.9NG288500, Pavir.1NG101700, Pavir.9NG788500, Pavir.6KG335700, Pavir.2KG116100, Pavir.2NG406900, Pavir.7KG111800, Pavir.1KG007900, Pavir.5NG559900, Pavir.3NG082000, Pavir.8KG386800, Pavir.6KG405400, Pavir.9KG276400, Pavir.J073800, Pavir.9NG088400, Pavir.4KG327300, Pavir.7KG310200, Pavir.4KG134300, Pavir.2NG106900, Pavir.7KG301900,
Pavir.5KG136000, Pavir.7KG208000, Pavir.3KG064400, Pavir.1KG535000, Pavir.1NG369600, Pavir.1KG133600, Pavir.9NG560900, Pavir.1NG380800, Pavir.1KG214600, Pavir.J228900, Pavir.9NG214700, Pavir.2KG227000, Pavir.1KG000100, Pavir.3KG259500, Pavir.8NG352700, Pavir.7NG163600, Pavir.2KG061900, Pavir.9NG658800, Pavir.3KG108000, Pavir.7KG236900, Pavir.1KG338200, Pavir.1NG560300, Pavir.1KG030400, Pavir.5NG371300, Pavir.9NG252100,
Pavir.4NG290100, Pavir.J571300, Pavir.5NG257300, Pavir.1KG557900, Pavir.5KG652200, Pavir.8NG318200, Pavir.1NG527100, Pavir.3KG098400, Pavir.9KG256300, Pavir.8NG101700, Pavir.4KG188000, Pavir.1NG478000, Pavir.6KG159600, Pavir.6KG346700, Pavir.9NG532700, Pavir.8KG017000, Pavir.3NG021500, Pavir.6KG087300, Pavir.4KG127700, Pavir.9KG646300, Pavir.2NG342000, Pavir.7NG299700, Pavir.1NG069200, Pavir.5NG181200, Pavir.9NG721600,
Pavir.4KG048500, Pavir.3KG518200, Pavir.2NG136700, Pavir.5KG683800, Pavir.3NG027500, Pavir.2KG180500, Pavir.1NG077700, Pavir.3KG209200, Pavir.4NG164700, Pavir.9NG009900, Pavir.J466900, Pavir.3KG455600, Pavir.1NG022600, Pavir.9NG024700, Pavir.7NG336500, Pavir.1KG508800, Pavir.5NG182200, Pavir.4KG172300, Pavir.7NG421300, Pavir.5NG314200, Pavir.5KG402500, Pavir.8KG236600, Pavir.4KG407800, Pavir.J713300, Pavir.9KG401500,
Pavir.7NG435200, Pavir.2KG053900, Pavir.1KG424900, Pavir.3NG300000, Pavir.6KG175800, Pavir.7NG335600, Pavir.9NG199000, Pavir.9NG670500, Pavir.1NG512700, Pavir.9NG224000, Pavir.4KG108300, Pavir.2KG350600, Pavir.5KG636400, Pavir.4KG014800, Pavir.5KG596000, Pavir.2NG524300, Pavir.J742800, Pavir.8KG239300, Pavir.5KG260300, Pavir.1KG281800, Pavir.5KG509600, Pavir.7NG374800, Pavir.2NG307600, Pavir.3NG135600, Pavir.7KG336800,
Pavir.9KG084700, Pavir.5KG362900, Pavir.4KG170500, Pavir.3KG172100, Pavir.8NG054200, Pavir.2NG277800, Pavir.2KG319200, Pavir.2NG025000, Pavir.7KG356600, Pavir.7NG350200, Pavir.7KG086200, Pavir.2KG503300, Pavir.8KG082800, Pavir.9NG281100, Pavir.1NG278000, Pavir.6KG389500, Pavir.6KG272100, Pavir.5KG469800, Pavir.6KG048700, Pavir.5NG400300, Pavir.5KG517700, Pavir.3KG386700, Pavir.8KG112300, Pavir.9KG560400, Pavir.2NG625500,
Pavir.9NG807400, Pavir.5NG165500, Pavir.1KG425500, Pavir.6NG328000, Pavir.6KG111800, Pavir.2NG154700, Pavir.3KG445600, Pavir.5NG386400, Pavir.4KG013500, Pavir.2KG546500, Pavir.5NG190600, Pavir.9NG803200, Pavir.J774600, Pavir.J319100, Pavir.9KG304300, Pavir.8KG096200, Pavir.2NG519200, Pavir.8KG007000, Pavir.6KG120000, Pavir.4KG191800, Pavir.3NG088100, Pavir.3KG296900, Pavir.3NG228500, Pavir.1NG137500, Pavir.J468900,
Pavir.7KG377900, Pavir.3KG195000, Pavir.3KG194100, Pavir.9NG634900, Pavir.9NG181300, Pavir.9KG415600, Pavir.1KG017900, Pavir.3NG321700, Pavir.3KG270800, Pavir.6KG260800, Pavir.9NG161900, Pavir.1KG512900, Pavir.9NG194800, Pavir.1KG400900, Pavir.6NG285400, Pavir.6NG191800, Pavir.4NG248500, Pavir.5KG479600, Pavir.3KG021300, Pavir.1KG310400, Pavir.4KG091600, Pavir.2KG318300, Pavir.1NG480800, Pavir.6KG181200, Pavir.9KG127500,
Pavir.6NG028100, Pavir.9NG073500, Pavir.8KG360400, Pavir.7NG400000, Pavir.4KG254500, Pavir.4KG172900, Pavir.5KG569300, Pavir.3KG521800, Pavir.7NG322000, Pavir.8NG279600, Pavir.1KG276900, Pavir.3KG553300, Pavir.2NG457600, Pavir.8NG003600, Pavir.2KG439400, Pavir.7KG391400, Pavir.5KG186100, Pavir.5KG099800, Pavir.2NG370100, Pavir.J020300, Pavir.1NG470100, Pavir.9NG849400, Pavir.3KG356400, Pavir.3NG113900, Pavir.6NG300100,
Pavir.7NG088200, Pavir.1NG290600, Pavir.2KG080700, Pavir.9KG578300, Pavir.2NG492700, Pavir.9NG713100, Pavir.4NG229200, Pavir.9KG226800, Pavir.2NG009000, Pavir.J490700, Pavir.5NG397200, Pavir.6NG112200, Pavir.1KG042700, Pavir.6KG317200, Pavir.8KG207700, Pavir.5NG025100, Pavir.5NG370800, Pavir.5KG070400, Pavir.2KG499700, Pavir.2NG570700, Pavir.9NG487100, Pavir.9KG106500, Pavir.3KG246800, Pavir.4KG190000, Pavir.7KG414400,
Pavir.4NG055900, Pavir.8KG001600, Pavir.2NG529500, Pavir.7KG008700, Pavir.5KG114100, Pavir.9NG054100, Pavir.J138900, Pavir.1KG351400, Pavir.4KG074100, Pavir.7KG305800, Pavir.9NG042500, Pavir.J603000, Pavir.8KG281400, Pavir.1KG335000, Pavir.3KG132100, Pavir.9KG121500, Pavir.4KG066800, Pavir.8NG287300, Pavir.9KG033800, Pavir.9KG342700, Pavir.2KG068200, Pavir.2NG004900, Pavir.3KG169800, Pavir.3NG230100, Pavir.3KG252000,
Pavir.J379000, Pavir.5KG731800, Pavir.5NG164800, Pavir.5KG700000, Pavir.2NG535500, Pavir.7KG335500, Pavir.9NG193600, Pavir.J058000, Pavir.9NG558500, Pavir.9NG056700, Pavir.6NG030200, Pavir.2KG279500, Pavir.8KG363100, Pavir.1KG496500, Pavir.1NG030500, Pavir.2KG123200, Pavir.2NG104900, Pavir.9KG077700, Pavir.1NG305400, Pavir.9KG414900, Pavir.1KG036900, Pavir.5KG517000, Pavir.1KG019100, Pavir.5NG481000, Pavir.2KG381500,
Pavir.2KG590800, Pavir.5KG118800, Pavir.4NG182900, Pavir.2KG393400, Pavir.8NG184600, Pavir.5NG133300, Pavir.3NG102500, Pavir.5NG128800, Pavir.7KG210100, Pavir.1NG077300, Pavir.9KG109800, Pavir.6KG325000, Pavir.1NG334200, Pavir.9KG090800, Pavir.5KG405000, Pavir.J609400, Pavir.9NG849500, Pavir.J094200, Pavir.5KG493000, Pavir.2NG135800, Pavir.2KG139800, Pavir.9KG236200, Pavir.9NG643100, Pavir.5KG282800, Pavir.2KG551600,
Pavir.J074400, Pavir.1NG324800, Pavir.7KG345300, Pavir.5KG610200, Pavir.2KG130900, Pavir.4NG301500, Pavir.4KG113600, Pavir.1NG011300, Pavir.9KG633100, Pavir.9NG025900, Pavir.5KG241500, Pavir.5NG452700, Pavir.5NG451800, Pavir.9KG325900, Pavir.6KG256300, Pavir.1KG497200, Pavir.9NG692000, Pavir.3KG560800, Pavir.2KG079700, Pavir.9NG273500, Pavir.6NG315800, Pavir.9NG123000, Pavir.1NG556300, Pavir.2NG388900, Pavir.6KG246300,
Pavir.4NG214600, Pavir.2KG190000, Pavir.5KG001600, Pavir.5NG096500, Pavir.7KG358200, Pavir.7NG026900, Pavir.2NG370400, Pavir.3NG275600, Pavir.9NG347700, Pavir.7NG300800, Pavir.4KG372000, Pavir.8KG105000, Pavir.7KG039700, Pavir.7KG324300, Pavir.6NG111800, Pavir.9NG038300, Pavir.9KG594200, Pavir.4NG278800, Pavir.9KG104900, Pavir.2NG534700, Pavir.9NG448700, Pavir.5KG153800, Pavir.1NG026000, Pavir.J032700, Pavir.1KG547900,
Pavir.J667600, Pavir.3NG314900, Pavir.1NG277300, Pavir.3NG102400, Pavir.8KG252600, Pavir.5NG577700, Pavir.9KG212100, Pavir.J048900, Pavir.6KG027300, Pavir.9KG527300, Pavir.3NG314000, Pavir.5KG483100, Pavir.9KG552800, Pavir.2NG033000, Pavir.5KG273300, Pavir.2NG288000, Pavir.1NG154300, Pavir.7KG380300, Pavir.1KG293300, Pavir.9KG497500, Pavir.3KG240900, Pavir.9NG089400, Pavir.5KG291000, Pavir.5KG476200, Pavir.2KG520600,
Pavir.4NG280000, Pavir.5KG453000, Pavir.5NG306000, Pavir.5KG499500, Pavir.3NG240900, Pavir.7NG247900, Pavir.7KG122900, Pavir.1KG297600, Pavir.4NG177500, Pavir.5NG618700, Pavir.7KG040100, Pavir.5NG580100, Pavir.6NG017500, Pavir.8NG209900, Pavir.J152000, Pavir.8KG032300, Pavir.3NG282500, Pavir.1NG403800, Pavir.7NG052900, Pavir.8NG193800, Pavir.2KG398700, Pavir.9NG588200, Pavir.7NG059900, Pavir.2KG361500, Pavir.9NG698500,
Pavir.8NG098000, Pavir.1KG343700, Pavir.2NG619100, Pavir.5NG228300, Pavir.8KG117200, Pavir.J310600, Pavir.2NG269700, Pavir.1NG216500, Pavir.1KG437300, Pavir.6KG130600, Pavir.1KG123500, Pavir.9NG607600, Pavir.5KG431900, Pavir.9NG520600, Pavir.7NG305500, Pavir.6KG107000, Pavir.2NG543500, Pavir.2KG154500, Pavir.2KG260500, Pavir.9NG060500, Pavir.J273300, Pavir.9NG136600, Pavir.5NG520800, Pavir.1KG005200, Pavir.2NG120800,
Pavir.2NG205200, Pavir.6NG285900, Pavir.3KG084300, Pavir.2NG210700, Pavir.4KG064600, Pavir.1KG381200, Pavir.2KG067700, Pavir.3KG370900, Pavir.5KG609000, Pavir.4KG109500, Pavir.3KG279700, Pavir.1NG555000, Pavir.2NG234900, Pavir.7NG166300, Pavir.3KG262600, Pavir.J137600, Pavir.J361300, Pavir.9NG265300, Pavir.3KG450200, Pavir.2NG536900, Pavir.9NG560500, Pavir.2KG402800, Pavir.5NG610600, Pavir.7NG423100, Pavir.7NG180400,
Pavir.2KG045200, Pavir.4NG017800, Pavir.6KG373700, Pavir.9NG462900, Pavir.5NG153800, Pavir.8NG324200, Pavir.J304800, Pavir.9NG080200, Pavir.3KG191100, Pavir.9KG371500, Pavir.9KG599600, Pavir.2NG613300, Pavir.J750700, Pavir.3KG525400, Pavir.J096100, Pavir.3NG231400, Pavir.5NG164900, Pavir.2NG127000, Pavir.1KG024200, Pavir.7KG321400, Pavir.5NG436800, Pavir.9NG422900, Pavir.J045300, Pavir.6KG331000, Pavir.9NG489000,
Pavir.5KG017500, Pavir.1KG177800, Pavir.9NG213500, Pavir.2KG265000, Pavir.7NG076000, Pavir.3NG160600, Pavir.3KG513500, Pavir.9NG774900, Pavir.2KG428000, Pavir.1NG455500, Pavir.2KG296300, Pavir.2NG241200, Pavir.2KG079000, Pavir.9NG654100, Pavir.7NG369500, Pavir.7NG276100, Pavir.5NG507100, Pavir.4NG322300, Pavir.7NG126100, Pavir.5KG291600, Pavir.8KG177700, Pavir.9NG011800, Pavir.1NG488300, Pavir.2NG260000, Pavir.J618700,
Pavir.5KG239600, Pavir.1NG194600, Pavir.1NG266900, Pavir.9NG456000, Pavir.J469400, Pavir.9NG048500, Pavir.7NG159800, Pavir.2NG043500, Pavir.5KG771500, Pavir.5KG031000, Pavir.9NG711600, Pavir.9NG620600, Pavir.J427200, Pavir.5KG634400, Pavir.8KG301000, Pavir.6KG137900, Pavir.1KG145200, Pavir.1NG289400, Pavir.5KG312700, Pavir.5NG571700, Pavir.8NG343900, Pavir.3NG067700, Pavir.9NG837300, Pavir.9NG056100, Pavir.4NG199400,
Pavir.5KG603200, Pavir.9NG397900, Pavir.2NG298000, Pavir.J310100, Pavir.6NG121700, Pavir.6NG364900, Pavir.2NG323600, Pavir.1NG230100, Pavir.1KG369000, Pavir.1KG337700, Pavir.1KG088000, Pavir.4NG162700, Pavir.7NG226500, Pavir.9KG197800, Pavir.6NG251400, Pavir.9NG810400, Pavir.7NG150400, Pavir.2NG525300, Pavir.5KG483900, Pavir.6NG134400, Pavir.1NG396400, Pavir.7NG037900, Pavir.6NG153800, Pavir.5KG234200, Pavir.2NG046100,
Pavir.2NG265700, Pavir.4KG279100, Pavir.9NG715900, Pavir.7NG202200, Pavir.5KG020700, Pavir.2KG010900, Pavir.9NG815100, Pavir.1NG544200, Pavir.9NG353500, Pavir.4NG050600, Pavir.7NG013200, Pavir.5NG626800, Pavir.3KG206700, Pavir.J363800, Pavir.7KG244200, Pavir.9KG246500, Pavir.6NG167200, Pavir.6NG098300, Pavir.9KG311600, Pavir.7KG073400, Pavir.9NG351400, Pavir.1KG329700, Pavir.7NG435900, Pavir.2NG106100, Pavir.8KG203500,
Pavir.1KG071900, Pavir.4NG263500, Pavir.5KG716800, Pavir.7NG205200, Pavir.5KG777100, Pavir.8NG063100, Pavir.9KG286300, Pavir.3KG324000, Pavir.5KG240300, Pavir.5NG200000, Pavir.4NG067400, Pavir.9KG478100, Pavir.3KG404300, Pavir.1KG306600, Pavir.1KG555700, Pavir.J221400, Pavir.4KG094600, Pavir.9NG170100, Pavir.1NG327900, Pavir.4KG053800, Pavir.6NG341300, Pavir.5NG189200, Pavir.7KG427500, Pavir.5KG519400, Pavir.1NG003700,
Pavir.9NG728200, Pavir.6KG256500, Pavir.8KG352400, Pavir.8KG163000, Pavir.7KG330400, Pavir.9KG491200, Pavir.2KG109400, Pavir.7NG406100, Pavir.J206100, Pavir.1KG042600, Pavir.7KG383800, Pavir.1KG470800, Pavir.9NG043600, Pavir.9NG757700, Pavir.9NG358000, Pavir.5KG125200, Pavir.7KG387500, Pavir.9KG128400, Pavir.J420000, Pavir.9NG371100, Pavir.2KG347500, Pavir.8KG023300, Pavir.3KG157800, Pavir.9NG253600, Pavir.2NG620600,
Pavir.6NG296100, Pavir.3KG358000, Pavir.4NG123500, Pavir.9NG147300, Pavir.5NG408600, Pavir.9KG126700, Pavir.8NG080300, Pavir.2KG040900, Pavir.9NG847200, Pavir.3KG578000, Pavir.7KG312900, Pavir.8KG335100, Pavir.8KG151500, Pavir.3NG129300, Pavir.6NG001700, Pavir.3KG379800, Pavir.9KG514800, Pavir.3KG096700, Pavir.3NG149800, Pavir.J318000, Pavir.5NG553300, Pavir.7KG196200, Pavir.3NG084800, Pavir.3KG511800, Pavir.8KG382000,
Pavir.2KG412300, Pavir.3KG341000, Pavir.2NG574700, Pavir.J185800, Pavir.9KG195700, Pavir.4NG180400, Pavir.2NG537200, Pavir.4KG410800, Pavir.5NG040500, Pavir.3KG323500, Pavir.2NG536200, Pavir.2KG326300, Pavir.1KG341200, Pavir.9KG164200, Pavir.5KG540900, Pavir.4NG052200, Pavir.4KG326100, Pavir.1KG531700, Pavir.3NG284800, Pavir.1KG020200, Pavir.3NG147100, Pavir.2KG446200, Pavir.2KG122200, Pavir.8KG366400, Pavir.7NG386100,
Pavir.7NG367900, Pavir.2NG383700, Pavir.6NG052700, Pavir.2KG364000, Pavir.J640100, Pavir.1NG021500, Pavir.8NG003700, Pavir.9NG139600, Pavir.3KG570000, Pavir.4KG367700, Pavir.9NG654200, Pavir.6NG028700, Pavir.4NG079500, Pavir.2NG176900, Pavir.9NG089900, Pavir.3NG303800, Pavir.7KG236700, Pavir.2NG592600, Pavir.9KG039300, Pavir.2KG328800, Pavir.3KG440700, Pavir.9NG009300, Pavir.2KG573800, Pavir.5NG426000, Pavir.7KG071400,
Pavir.9NG174000, Pavir.2NG516100, Pavir.5NG538400, Pavir.3NG250500, Pavir.2KG567600, Pavir.9KG622900, Pavir.3NG070400, Pavir.7KG037600, Pavir.3NG140600, Pavir.6NG143400, Pavir.7NG401500, Pavir.2KG362500, Pavir.8KG235200, Pavir.7KG034200, Pavir.J483100, Pavir.6NG145400, Pavir.9NG621200, Pavir.9NG408200, Pavir.5NG549400, Pavir.9KG409800, Pavir.3KG042800, Pavir.9NG575000, Pavir.8KG357800, Pavir.3KG373500, Pavir.1NG299800,
Pavir.8NG203600, Pavir.6NG005900, Pavir.6KG299500, Pavir.8KG038100, Pavir.9KG565600, Pavir.9NG842600, Pavir.4KG313300, Pavir.3NG302400, Pavir.4KG276700, Pavir.3NG181300, Pavir.2KG094800, Pavir.9NG642900, Pavir.6KG302400, Pavir.1NG376200, Pavir.8KG058500, Pavir.5KG591500, Pavir.7NG022600, Pavir.9NG325800, Pavir.7KG341000, Pavir.5NG264400, Pavir.J404000, Pavir.5KG180800, Pavir.6KG224100, Pavir.5NG054300, Pavir.2KG042000,
Pavir.4NG066100, Pavir.1NG269300, Pavir.5KG749300, Pavir.2NG119200, Pavir.4NG280500, Pavir.2KG411400, Pavir.2NG460200, Pavir.9KG017500, Pavir.J727800, Pavir.9NG307100, Pavir.3NG190900, Pavir.4KG012800, Pavir.7KG301200, Pavir.5NG241500, Pavir.9KG326600, Pavir.3KG095700, Pavir.9KG524200, Pavir.5KG294900, Pavir.9KG378900, Pavir.8NG116800, Pavir.6NG041800, Pavir.8KG079900, Pavir.2KG471800, Pavir.2KG551400, Pavir.1KG447000,
Pavir.8KG181400, Pavir.9NG345100, Pavir.3KG086100, Pavir.4KG254400, Pavir.5NG478500, Pavir.2KG439200, Pavir.9NG491900, Pavir.1NG017400, Pavir.5NG390800, Pavir.4KG374600, Pavir.5KG623400, Pavir.8KG022200, Pavir.7NG236800, Pavir.4NG321600, Pavir.9NG467700, Pavir.1KG124100, Pavir.9NG416300, Pavir.7NG392600, Pavir.2NG261600, Pavir.4NG093900, Pavir.4NG334600, Pavir.2KG442000, Pavir.9NG146200, Pavir.2KG415000, Pavir.5NG556500,
Pavir.5KG206300, Pavir.6KG096600, Pavir.1KG295800, Pavir.5NG599000, Pavir.6KG101600, Pavir.4NG306800, Pavir.4KG153200, Pavir.1NG237500, Pavir.2NG118800, Pavir.9NG321500, Pavir.1NG316300, Pavir.7KG162300, Pavir.8NG085100, Pavir.8NG330800, Pavir.2KG048500, Pavir.4NG291200, Pavir.9NG674600, Pavir.2NG612100, Pavir.2KG251700, Pavir.5NG593600, Pavir.J148100, Pavir.5NG352400, Pavir.5NG620500, Pavir.2KG267400, Pavir.5KG265600,
Pavir.1NG555700, Pavir.6KG145500, Pavir.9NG512300, Pavir.3NG022100, Pavir.1NG154200, Pavir.3KG309900, Pavir.6NG212900, Pavir.7KG002900, Pavir.8KG337500, Pavir.2NG475200, Pavir.5NG572100, Pavir.6NG186200, Pavir.6NG060700, Pavir.1NG370100, Pavir.9KG401000, Pavir.3KG194000, Pavir.9KG016100, Pavir.3KG431600, Pavir.1KG259000, Pavir.5NG131400, Pavir.7KG416600, Pavir.J385100, Pavir.5NG465200, Pavir.5KG057500, Pavir.8KG358000,
Pavir.4NG138400, Pavir.2NG584900, Pavir.9KG111400, Pavir.5NG563600, Pavir.3KG484700, Pavir.3KG550300, Pavir.3NG049700, Pavir.3KG551200, Pavir.3KG282900, Pavir.1NG470300, Pavir.J183500, Pavir.6NG144600, Pavir.2NG303200, Pavir.3KG201900, Pavir.5NG484500, Pavir.5NG266300, Pavir.9NG190400, Pavir.6KG015600, Pavir.3KG407000, Pavir.3KG289000, Pavir.7NG370100, Pavir.4KG243100, Pavir.2KG534500, Pavir.4NG094400, Pavir.9NG550500,
Pavir.8NG194500, Pavir.3NG197300, Pavir.9KG226500, Pavir.4NG068100, Pavir.1NG340200, Pavir.9NG469900, Pavir.2NG231100, Pavir.5NG128900, Pavir.2NG321200, Pavir.9NG473200, Pavir.9KG163800, Pavir.2NG220200, Pavir.7NG001900, Pavir.1NG545200, Pavir.2NG290300, Pavir.7NG394400, Pavir.4KG363200, Pavir.5KG664400, Pavir.2NG155300, Pavir.9NG080100, Pavir.5KG325600, Pavir.2NG597100, Pavir.4NG003900, Pavir.7KG189300, Pavir.J140700,
Pavir.4KG102600, Pavir.9NG196400, Pavir.J412100, Pavir.J273900, Pavir.9KG356900, Pavir.5KG645000, Pavir.6NG371300, Pavir.4KG255800, Pavir.8KG105800, Pavir.9KG471100, Pavir.5KG247400, Pavir.8KG067600, Pavir.7NG044300, Pavir.1NG456600, Pavir.2NG013100, Pavir.8NG312200, Pavir.5KG456100, Pavir.1NG552800, Pavir.9KG584100, Pavir.7NG401700, Pavir.6KG232200, Pavir.6NG051900, Pavir.6NG060200, Pavir.3KG078200, Pavir.5NG566500,
Pavir.9NG522200, Pavir.5NG449900, Pavir.2NG196900, Pavir.5NG427400, Pavir.3KG158900, Pavir.9NG060100, Pavir.9NG707800, Pavir.5KG773500, Pavir.8NG174600, Pavir.5KG201800, Pavir.9KG569200, Pavir.J131700, Pavir.2KG143900, Pavir.5NG518600, Pavir.3KG138100, Pavir.9NG298600, Pavir.7NG054500, Pavir.9NG678400, Pavir.J305500, Pavir.4NG228200, Pavir.5KG761300, Pavir.J196400, Pavir.6KG209600, Pavir.8NG099300, Pavir.J171100,
Pavir.9NG569700, Pavir.5NG600900, Pavir.J255300, Pavir.5NG032900, Pavir.7NG001400, Pavir.4KG202200, Pavir.9NG756100, Pavir.5NG114300, Pavir.5KG624000, Pavir.3KG561900, Pavir.3KG387500, Pavir.9NG076700, Pavir.4NG265700, Pavir.5NG010500, Pavir.9NG127700, Pavir.7KG384600, Pavir.8NG091300, Pavir.1KG382900, Pavir.3KG348700, Pavir.5NG249700, Pavir.5KG479700, Pavir.6KG092900, Pavir.3KG562400, Pavir.1KG330500, Pavir.5KG558000,
Pavir.9KG136700, Pavir.9KG570400, Pavir.9NG552400, Pavir.2NG156800, Pavir.4NG071400, Pavir.5KG215900, Pavir.6KG291900, Pavir.9KG205500, Pavir.9NG461300, Pavir.6NG042000, Pavir.6NG340300, Pavir.5KG728900, Pavir.5NG174500, Pavir.5KG048100, Pavir.2NG151100, Pavir.2NG566600, Pavir.5KG230800, Pavir.5KG619000, Pavir.8KG005100, Pavir.J343100, Pavir.3NG027700, Pavir.1NG436400, Pavir.5NG248700, Pavir.3NG092100, Pavir.2KG465900,
Pavir.4KG326400, Pavir.6KG254000, Pavir.7NG055400, Pavir.4NG038000, Pavir.9KG488000, Pavir.7NG368300, Pavir.3KG150000, Pavir.5KG591300, Pavir.4KG035200, Pavir.1KG251600, Pavir.9NG217500, Pavir.2NG104500, Pavir.3KG429900, Pavir.2NG287400, Pavir.J272900, Pavir.7KG044200, Pavir.3KG548800, Pavir.1NG291900, Pavir.2KG136300, Pavir.7KG181800, Pavir.9NG188300, Pavir.7NG393100, Pavir.4NG018100, Pavir.5KG140700, Pavir.6NG077200,
Pavir.9NG791100, Pavir.9NG381200, Pavir.9NG813500, Pavir.9NG703700, Pavir.8KG336200, Pavir.9NG603700, Pavir.7NG190100, Pavir.6KG050700, Pavir.4KG148600, Pavir.5KG579000, Pavir.8KG211900, Pavir.5KG730000, Pavir.1NG199700, Pavir.3KG513300, Pavir.9NG667500, Pavir.9KG266100, Pavir.9NG809600, Pavir.5NG373900, Pavir.4KG135100, Pavir.8NG216100, Pavir.9NG265400, Pavir.4KG320400, Pavir.5KG150200, Pavir.1NG432300, Pavir.8KG378400,
Pavir.2KG422300, Pavir.6NG367500, Pavir.3KG321000, Pavir.5KG628300, Pavir.2KG202100, Pavir.3NG178200, Pavir.3KG344500, Pavir.9NG015600, Pavir.7NG140700, Pavir.9NG569100, Pavir.8NG212500, Pavir.3KG309100, Pavir.8NG249400, Pavir.3NG218700, Pavir.2NG440600, Pavir.5KG635100, Pavir.3KG181800, Pavir.5NG477700, Pavir.8NG022900, Pavir.6NG328700, Pavir.1NG350100, Pavir.1KG288300, Pavir.4KG218900, Pavir.4KG366100, Pavir.4KG082300,
Pavir.6KG274200, Pavir.4KG399000, Pavir.4KG062600, Pavir.J342900, Pavir.8KG155500, Pavir.J751600, Pavir.3KG269600, Pavir.8KG149300, Pavir.9KG486100, Pavir.9KG406700, Pavir.2NG181500, Pavir.5NG600600, Pavir.1KG291100, Pavir.3NG191000, Pavir.6NG012000, Pavir.5KG016600, Pavir.5KG242100, Pavir.2NG550300, Pavir.5KG590100, Pavir.3KG139800, Pavir.1NG297200, Pavir.J283000, Pavir.2NG220900, Pavir.7KG296500, Pavir.1NG275000,
Pavir.6KG172000, Pavir.3KG528000, Pavir.5KG672900, Pavir.6KG311500, Pavir.1KG155300, Pavir.2KG451100, Pavir.J769400, Pavir.3KG364700, Pavir.2KG470200, Pavir.3KG512700, Pavir.7KG251000, Pavir.9KG466600, Pavir.9KG258300, Pavir.3KG490600, Pavir.2NG647300, Pavir.8KG191500, Pavir.J709000, Pavir.4KG369200, Pavir.1NG237600, Pavir.2NG290700, Pavir.6KG273400, Pavir.9KG108100, Pavir.5NG512400, Pavir.9KG294200, Pavir.1NG049800,
Pavir.3KG230400, Pavir.4KG251700, Pavir.9NG237400, Pavir.1NG268500, Pavir.3KG140500, Pavir.1KG049900, Pavir.3NG265200, Pavir.4NG344700, Pavir.1KG398900, Pavir.4KG307700, Pavir.J118800, Pavir.7NG028100, Pavir.1NG129000, Pavir.7KG021200, Pavir.J642100, Pavir.3NG285700, Pavir.7NG418100, Pavir.3KG476800, Pavir.8KG086800, Pavir.5KG502200, Pavir.3KG299300, Pavir.1KG546600, Pavir.7KG113800, Pavir.9KG086000, Pavir.4KG319600,
Pavir.1NG159500, Pavir.5KG487200, Pavir.9NG427500, Pavir.8KG374100, Pavir.3NG320100, Pavir.3KG384200, Pavir.9KG339200, Pavir.1NG543400, Pavir.7NG202900, Pavir.2KG354400, Pavir.9KG291100, Pavir.7NG016700, Pavir.2KG195300, Pavir.5KG111000, Pavir.2KG322600, Pavir.5NG591400, Pavir.J180800, Pavir.2NG139100, Pavir.9NG751500, Pavir.5NG323800, Pavir.4KG209300, Pavir.3KG452300, Pavir.2NG645200, Pavir.8KG139900, Pavir.1KG405200,
Pavir.7KG432100, Pavir.9NG816000, Pavir.1NG406700, Pavir.2KG529000, Pavir.7KG361700, Pavir.2KG493400, Pavir.2KG442700, Pavir.6NG345600, Pavir.2KG530800, Pavir.8NG074100, Pavir.6KG306300, Pavir.5KG186900, Pavir.5NG201800, Pavir.1NG392600, Pavir.7KG257100, Pavir.9NG677000, Pavir.8KG192200, Pavir.9NG417800, Pavir.2KG547200, Pavir.4NG201600, Pavir.5NG602900, Pavir.2NG504400, Pavir.5KG336900, Pavir.5NG615200, Pavir.9NG549700
